One subsystem of EMBL GEMs Streptomyces bingchenggensis BCW 1, a genome-scale metabolic model of Streptomyces bingchenggensis BCW 1: 6 reactions and 8 genes.
The model file names no subsystems; reactions are grouped by the subsystem or pathway that their identifiers have in BiGG, VMH, KEGG or MetaCyc, so a group may be only a fragment of its pathway.

1. Lysine oxygenase, EC 1.13.12.2
   L-Lysine + O2 -> CO2 + H+ + H2O + 5-Aminopentanamide  (cytosol)
   Genes: WP_014174939.1

2. APENTAMAH, EC 3.5.1.30
   H2O + 5-Aminopentanamide -> 5-Aminopentanoate + Ammonia  (cytosol)
   Genes: WP_014174940.1

3. 5-aminopentanoate:2-oxoglutarate aminotransferase, EC 2.6.1.48
   2-Oxoglutarate + 5-Aminopentanoate <-> L-Glutamate + 5-Oxopentanoate  (cytosol)
   Genes: WP_014173034.1

4. Glutarate-semialdehyde:NAD+ oxidoreductase, EC 1.2.1.20
   H2O + NAD+ + 5-Oxopentanoate -> 2 H+ + NADH + Glutarate  (cytosol)
   Genes: WP_009716982.1 or WP_014172993.1 or WP_014173032.1 or WP_014179781.1

5. Glutaryl-CoA synthetase, EC 6.2.1.6
   ATP + CoA + Glutarate -> ADP + Phosphate + Glutaryl-CoA  (cytosol)

6. Glutaryl-CoA dehydrogenase (citosol), EC 1.3.99.7
   FAD + H+ + Glutaryl-CoA -> Crotonoyl-CoA + CO2 + FADH2  (cytosol)
   Genes: WP_014180828.1

Subsystem: Lysine metabolism